A KEGG organism pathway
Organism: Bos taurus (cow) (Eukaryotes > Animals > Mammals > Artiodactyla)
Genes are placed on KEGG's reference pathway by orthology. The organism may not use every step.

Interactions and regulation (reference wiring, genes placed by orthology)
Key: -> activation, -| inhibition, => induced expression, =| repressed expression, --- binding, -+- dissociation, ..> indirect effect, -/- lost interaction, ... state change.
Ultra-long-chain omega-hydroxy fatty acid --- the complex of KRT1 group (KRT1, KRT77, KRT5, KRT8, KRT6B, KRT3, KRT76, KRT83, KRT79, KRT80, KRT89, KRT78, KRT74, KRT4, KRT85, KRT72, KRT73, KRT71, KRT86, KRT7, KRT75, KRT84, KRT81, KRT6C, KRT6A, KRT82, KRT2, 100336907 [KRT2], 112446672 [KRT2], 112446673 [KRT2], 507184 [KRT2], 515823 [KRT2], 615589 [KRT2], 787600 [KRT2]) + DSG1 group (DSG1, DSG2, DSG3, DSG4)

Genes
SPTLC3 (100336940): serine palmitoyltransferase 3 [K00654; EC 2.3.1.50]
SPTLC2 (537972): serine palmitoyltransferase 2 [K00654; EC 2.3.1.50]
SPTLC1 (614165): serine palmitoyltransferase 1 [K00654; EC 2.3.1.50]
UGCG (514357): ceramide glucosyltransferase [K00720; EC 2.4.1.80]
GBA1 (537087): lysosomal acid glucosylceramidase precursor [K01201; EC 3.2.1.45]
FURIN (281374): furin precursor [K01349; EC 3.4.21.75]
CAPN1 (281661): calpain-1 catalytic subunit [K01367; EC 3.4.22.52]
BLMH (504483): bleomycin hydrolase [K01372; EC 3.4.22.40]
PADI3 (508160): protein-arginine deiminase type-3 [K01481; EC 3.5.3.15]
PADI6 (531084): protein-arginine deiminase type-6 [K01481; EC 3.5.3.15]
PADI2 (617851): protein-arginine deiminase type-2 [K01481; EC 3.5.3.15]
PADI1 (618224): protein-arginine deiminase type-1 [K01481; EC 3.5.3.15]
HAL (615205): histidine ammonia-lyase [K01745; EC 4.3.1.3]
PPP2R1B (100138150): serine/threonine-protein phosphatase 2A 65 kDa regulatory subunit A beta isoform isoform X4 [K03456]
132344360: serine/threonine-protein phosphatase 2A 65 kDa regulatory subunit A alpha isoform-like [K03456]
PPP2R1A (535321): serine/threonine-protein phosphatase 2A 65 kDa regulatory subunit A alpha isoform [K03456]
616695: serine/threonine-protein phosphatase 2A 65 kDa regulatory subunit A alpha isoform [K03456]
PPP2R2A (508045): serine/threonine-protein phosphatase 2A 55 kDa regulatory subunit B alpha isoform [K04354]
PPP2R2B (509290): serine/threonine-protein phosphatase 2A 55 kDa regulatory subunit B beta isoform [K04354]
PPP2R2C (782110): protein phosphatase 2, regulatory subunit B, gamma isoform X1 [K04354]
PPP2CA (282320): serine/threonine-protein phosphatase 2A catalytic subunit alpha isoform [K04382; EC 3.1.3.16]
PPP2CB (524361): serine/threonine-protein phosphatase 2A catalytic subunit beta isoform [K04382; EC 3.1.3.16]
CASP14 (517658): caspase-14 [K04401; EC 3.4.22.-]
KDSR (505558): 3-ketodihydrosphingosine reductase precursor [K04708; EC 1.1.1.102]
TGM1 (407997): protein-glutamine gamma-glutamyltransferase K [K05619; EC 2.3.2.13]
TGM3 (505080): protein-glutamine gamma-glutamyltransferase E [K05620; EC 2.3.2.13]
TGM5 (514767): protein-glutamine gamma-glutamyltransferase 5 [K05622; EC 2.3.2.13]
ABCA12 (523479): glucosylceramide transporter ABCA12 [K05646]
TJP1 (407102): tight junction protein ZO-1 isoform X1 [K05701]
CLDN34 (100847650): claudin-34 [K06087]
CLDN20 (101907895): claudin-20 [K06087]
112444630: putative claudin-24 [K06087]
112446354: LOW QUALITY PROTEIN: claudin-12 [K06087]
CLDN16 (282184): claudin-16 [K06087]
CLDN2 (404089): claudin-2 [K06087]
CLDN3 (404153): claudin-3 [K06087]
CLDN4 (414921): claudin-4 [K06087]
CLDN1 (414922): claudin-1 [K06087]
CLDN10 (506545): claudin-10 isoform a precursor [K06087]
CLDN11 (508268): claudin-11 [K06087]
CLDN6 (511318): claudin-6 [K06087]
CLDN18 (511460): claudin-18 precursor [K06087]
CLDN17 (512703): claudin-17 [K06087]
CLDN7 (512975): claudin-7 precursor [K06087]
CLDN19 (513034): claudin-19 [K06087]
CLDN23 (514634): claudin-23 [K06087]
CLDN15 (514998): claudin-15 [K06087]
CLDN25 (522679): putative claudin-25 [K06087]
CLDN24 (536739): claudin-22 [K06087]
CLDN12 (538709): claudin-12 [K06087]
CLDN8 (538761): claudin-8 [K06087]
CLDN22 (616036): claudin 22 [K06087]
CLDN9 (617449): claudin-9 [K06087]
CLDN5 (617453): claudin-5 [K06087]
CLDN14 (783180): claudin-14 [K06087]
OCLN (512405): occludin [K06088]
COL4A1 (282191): collagen alpha-1(IV) chain precursor [K06237]
COL4A3 (317711): collagen alpha-3(IV) chain precursor [K06237]
COL4A4 (407107): collagen alpha-4(IV) chain isoform X1 [K06237]
COL4A2 (508632): collagen alpha-2(IV) chain isoform X1 [K06237]
COL4A5 (511602): collagen alpha-5(IV) chain [K06237]
COL4A6 (523526): collagen alpha-6(IV) chain isoform X3 [K06237]
LAMA3 (100336873): laminin subunit alpha-3 isoform X4 [K06240]
LAMA5 (506751): laminin subunit alpha-5 [K06240]
LAMB3 (529939): laminin subunit beta-3 precursor [K06244]
LAMC2 (511043): laminin subunit gamma-2 isoform X1 [K06246]
ITGA6 (535043): integrin alpha-6 precursor [K06485]
ITGB4 (506995): integrin beta-4 precursor [K06525]
DSG1 (281131): desmoglein-1 precursor [K07596]
DSG2 (508151): desmoglein-2 precursor [K07597]
DSG3 (529902): desmoglein-3 precursor [K07598]
DSG4 (537755): desmoglein-4 [K07599]
DSC1 (281127): desmocollin-1 precursor [K07600]
COL17A1 (513804): collagen type XVII alpha [K07603]
KRT16 (100138169): LOW QUALITY PROTEIN: keratin, type I cytoskeletal 16 [K07604]
KRT13 (100296555): keratin, type I cytoskeletal 13 [K07604]
KRT42 (101905591): keratin, type I cytoskeletal 42 isoform X2 [K07604]
KRT38 (107131523): LOW QUALITY PROTEIN: keratin, type I cuticular Ha8 [K07604]
KRT10 (281888): keratin, type I cytoskeletal 10 isoform 1 [K07604]
KRT17 (281889): keratin, type I cytoskeletal 17 [K07604]
KRT14 (404111): keratin, type I cytoskeletal 14 [K07604]
KRT20 (505214): keratin, type I cytoskeletal 20 [K07604]
KRT18 (506480): keratin, type I cytoskeletal 18 [K07604]
KRT15 (507464): keratin 15 [K07604]
KRT23 (510914): keratin, type I cytoskeletal 23 [K07604]
KRT25 (511540): keratin, type I cytoskeletal 25 [K07604]
KRT19 (514812): keratin, type I cytoskeletal 19 [K07604]
KRT37 (515000): keratin, type I cuticular Ha7 [K07604]
KRT36 (520668): keratin, type I cuticular Ha6 [K07604]
KRT27 (521074): keratin, type I cytoskeletal 27 [K07604]
KRT34 (531486): keratin, type I cuticular Ha4 [K07604]
KRT35 (536311): keratin, type I cuticular Ha5 [K07604]
KRT39 (537917): keratin, type I cytoskeletal 39 [K07604]
KRT40 (538611): keratin, type I cytoskeletal 40 [K07604]
KRT26 (539216): keratin, type I cytoskeletal 26 [K07604]
KRT33A (539597): keratin, type I cuticular Ha3-I [K07604]
KRT31 (618453): keratin, type I cuticular Ha1 [K07604]
KRT33B (618455): keratin, type I cuticular Ha3-I [K07604]
KRT32 (788182): keratin, type I cuticular Ha2 [K07604]
KRT12 (788382): keratin, type I cytoskeletal 12 [K07604]
KRT24 (788424): keratin, type I cytoskeletal 24 [K07604]
KRT9 (788727): keratin, type I cytoskeletal 9 [K07604]
KRT28 (788909): keratin, type I cytoskeletal 28 [K07604]
KRT1 (100301161): keratin, type II cytoskeletal 1 [K07605]
KRT77 (100336698): keratin, type II cytoskeletal 1b [K07605]
100336907: keratin, type II cytoskeletal 2 oral [K07605]
112446672: keratin, type II cuticular Hb1-like [K07605]
112446673: keratin, type II cuticular Hb1-like [K07605]
KRT5 (281268): keratin, type II cytoskeletal 5 [K07605]
KRT8 (281269): keratin, type II cytoskeletal 8 [K07605]
KRT6B (404115): keratin, type II cytoskeletal 59 kDa, component IV [K07605]
KRT3 (407188): keratin, type II cytoskeletal 68 kDa, component IB [K07605]
KRT76 (407189): keratin, type II cytoskeletal 68 kDa, component IA [K07605]
507184: LOW QUALITY PROTEIN: keratin, type II microfibrillar, component 7C-like [K07605]
KRT83 (507421): keratin, type II cuticular Hb3 [K07605]
KRT79 (508202): keratin, type II cytoskeletal 79 [K07605]
515823: keratin, type II cytoskeletal 8-like [K07605]
KRT80 (522400): keratin, type II cytoskeletal 80 [K07605]
KRT89 (523073): keratin 89 [K07605]
KRT78 (523221): keratin, type II cytoskeletal 78 [K07605]
KRT74 (525034): keratin, type II cytoskeletal 74 [K07605]
KRT4 (527819): keratin, type II cytoskeletal 4 [K07605]
KRT85 (528459): keratin, type II cuticular Hb5 [K07605]
KRT72 (531057): keratin, type II cytoskeletal 72 [K07605]
KRT73 (531981): keratin, type II cytoskeletal 73 [K07605]
KRT71 (532644): keratin, type II cytoskeletal 71 [K07605]
KRT86 (535232): keratin, type II cuticular Hb6 [K07605]
KRT7 (535697): keratin, type II cytoskeletal 7 [K07605]
KRT75 (539683): keratin, type II cytoskeletal 75 [K07605]
KRT84 (539944): keratin, type II cuticular Hb4 [K07605]
KRT81 (540204): keratin, type II cuticular Hb1 [K07605]
KRT6C (540546): keratin, type II cytoskeletal 6A [K07605]
KRT6A (614456): keratin, type II cytoskeletal 6A [K07605]
KRT82 (615570): keratin, type II cuticular Hb2 [K07605]
615589: keratin-like protein [K07605]
KRT2 (786381): keratin, type II cytoskeletal 2 epidermal [K07605]
787600: keratin, type II cuticular Hb1 [K07605]
ALOX12B (504803): arachidonate 12-lipoxygenase, 12R-type [K08021; EC 1.13.11.-]
PRSS8 (613506): prostasin precursor [K08664; EC 3.4.21.-]
ST14 (767617): suppressor of tumorigenicity 14 protein homolog [K08670; EC 3.4.21.109]
PCSK6 (524684): proprotein convertase subtilisin/kexin type 6 isoform X1 [K08672; EC 3.4.21.-]
EPHX2 (511716): bifunctional epoxide hydrolase 2 [K08726; EC 3.3.2.10, 3.1.3.76]
SLC27A1 (513787): long-chain fatty acid transport protein 1 precursor [K08745; EC 6.2.1.-]
SLC27A4 (514427): long-chain fatty acid transport protein 4 [K08745; EC 6.2.1.-]
JUP (445543): junction plakoglobin [K10056]
ELOVL1 (540348): elongation of very long chain fatty acids protein 1 [K10247; EC 2.3.1.199]
ELOVL4 (532015): elongation of very long chain fatty acids protein 4 [K10249; EC 2.3.1.199]
DSP (514360): desmoplakin [K10381]
DST (535297): dystonin isoform X1 [K10382]
EVPL (510502): envoplakin [K10383]
LORICRIN (505154): loricrin [K10385]
PPL (522886): periplakin isoform X1 [K10386]
PKP1 (281405): plakophilin-1 [K10387]
PLEC (786966): plectin isoform X1 [K10388]
100298789: serine/threonine-protein phosphatase 2A regulatory subunit B'' subunit beta isoform X1 [K11583]
132342097: serine/threonine-protein phosphatase 2A regulatory subunit B'' subunit beta isoform X1 [K11583]
PPP2R3C (533147): serine/threonine-protein phosphatase 2A regulatory subunit B'' subunit gamma [K11583]
PPP2R3A (787607): serine/threonine-protein phosphatase 2A regulatory subunit B'' subunit alpha isoform X3 [K11583]
PPP2R5D (100134966): serine/threonine-protein phosphatase 2A 56 kDa regulatory subunit delta isoform [K11584]
PPP2R5C (505757): serine/threonine-protein phosphatase 2A 56 kDa regulatory subunit gamma isoform [K11584]
PPP2R5B (505915): serine/threonine-protein phosphatase 2A 56 kDa regulatory subunit beta isoform [K11584]
PPP2R5E (533617): serine/threonine-protein phosphatase 2A 56 kDa regulatory subunit epsilon isoform [K11584]
PPP2R5A (533788): serine/threonine-protein phosphatase 2A 56 kDa regulatory subunit alpha isoform [K11584]
PKP2 (537784): plakophilin 2 [K12642]
ABHD5 (535588): 1-acylglycerol-3-phosphate O-acyltransferase ABHD5 [K13699; EC 2.3.1.51]
COL7A1 (507133): collagen type VII alpha [K16628]
PNPLA1 (786888): omega-hydroxyceramide transacylase [K16813; EC 2.3.1.296]
GBA2 (100139170): non-lysosomal glucosylceramidase isoform X1 [K17108; EC 3.2.1.45]
S100A10 (282466): protein S100-A10 [K17274]
CYP4F22 (100301224): ultra-long-chain fatty acid omega-hydroxylase isoform X1 [K17731; EC 1.14.14.177]
TCHH (613296): trichohyalin [K18626]
ALOXE3 (517001): hydroperoxide isomerase ALOXE3 [K18684; EC 4.2.1.152, 5.4.4.7]
112445860: protein S100-A7-like [K21126]
S100A7 (282344): protein S100-A7 [K21126]
786350: protein S100-A7 [K21126]
S100A8 (616818): protein S100-A8 [K21127]
S100A9 (532569): protein S100-A9 [K21128]
EPHX3 (617882): epoxide hydrolase 3 [K22368; EC 3.3.2.10]
CDSN (522351): corneodesmosin [K23457]
S100A1 (528735): protein S100-A1 [K23758]
S100A2 (509860): protein S100-A2 [K23759]
S100A3 (786230): protein S100-A3 [K23760]
S100A4 (282343): protein S100-A4 [K23761]
S100A5 (509251): protein S100-A5 [K23762]
618256: uncharacterized protein LOC618256 [K23764]
S100A11 (337886): protein S100-A11 [K23765]
S100A13 (404146): protein S100-A13 [K23765]
S100A12 (282467): protein S100-A12 [K23766]
S100A14 (618250): protein S100-A14 [K23767]
S100A16 (505679): protein S100-A16 [K23768]
TCHHL1 (518825): trichohyalin-like protein 1 [K23769]
SDR9C7 (538876): short-chain dehydrogenase/reductase family 9C member 7 [K24425; EC 1.1.1.-]
ASPRV1 (538522): LOW QUALITY PROTEIN: retroviral-like aspartic protease 1 [K24552; EC 3.4.23.-]
CERS3 (614354): ceramide synthase 3 [K24622; EC 2.3.1.297, 2.3.1.298]
IVL (280830): involucrin [K28330]
783113: cornifin [K28331]
LCE3C (100295300): late cornified envelope protein 3D [K28332]
112445868: late cornified envelope protein 1F-like [K28332]
LCE1B (786307): late cornified envelope protein 1B [K28332]
KAZN (100298347): kazrin [K28344]
PKP3 (516247): plakophilin 3 [K28841]

The pathway described above: Cornified envelope formation - Bos taurus (cow)
KEGG pathway bta04382
Class: Organismal Systems > Development and regeneration
